Organism: Desulfonema limicola 5ac10, genome GCF_017377355.1 (Thermodesulfobacteriota); 8 of 14 orthologous groups of one pathway present.

- GlnS, Glutamyl-tRNA synthetase (COG0008; EC 6.1.1.17): dnl_RS02530 (WP_207690206.1, 562 aa), dnl_RS15980 (WP_207687244.1, 467 aa)
- HemA, Glutamyl-tRNA reductase (COG0373; EC 1.2.1.70): dnl_RS01810 (WP_246514854.1, 473 aa)
- HemL, Glutamate-1-semialdehyde aminotransferase (COG0001; EC 5.4.3.8): dnl_RS05220 (WP_207690700.1, 438 aa)
- HemB, Delta-aminolevulinic acid dehydratase (porphobilinogen synthase) (COG0113; EC 4.2.1.24): dnl_RS24235 (WP_207688770.1, 324 aa)
- HemC, Porphobilinogen deaminase (COG0181; EC 2.5.1.61): dnl_RS29255 (WP_275950211.1, 308 aa)
- HemE, Uroporphyrinogen-III decarboxylase (COG0407; EC 4.1.1.37): dnl_RS14375 (WP_207692398.1, 347 aa), dnl_RS19920 (WP_207687978.1, 350 aa)
- HemN, Coproporphyrinogen III oxidase, SAM-dependent (COG0635; EC 1.3.98.3): dnl_RS03425 (WP_207690367.1, 384 aa)
- CysG2, Siroheme synthase (precorrin-2 oxidase/ferrochelatase domain) (COG1648; EC 1.3.1.76): dnl_RS01800 (WP_207690070.1, 223 aa)
Not found in this genome: HemD (COG1587), HemF (COG0408), FldA (COG0716), HemY (COG1232), HemJ (COG1981), HemH (COG0276)

Pathway or system: Heme biosynthesis.
